# DNA damage response > homologous recombination repair (HR) > single-strand annealing (SSA) pathway

Organism: Coffea canephora
Source: MapMan bin assignment (PLAZA 5.0)

DNA damage response > homologous recombination repair (HR) > single-strand annealing (SSA) pathway > protein factor (RAD51B) (1):
Cc01_g11850

DNA damage response > homologous recombination repair (HR) > single-strand annealing (SSA) pathway > protein factor (RAD51D) (1):
Cc01_g12210

DNA damage response > homologous recombination repair (HR) > single-strand annealing (SSA) pathway > protein factor (XRCC2) (1):
- Cc00_g05860

Identifier: 14.3.8
Parent bin: DNA damage response > homologous recombination repair (HR)
Child terms with annotated genes: DNA damage response > homologous recombination repair (HR) > single-strand annealing (SSA) pathway > protein factor (RAD51B) (1); DNA damage response > homologous recombination repair (HR) > single-strand annealing (SSA) pathway > protein factor (RAD51D) (1); DNA damage response > homologous recombination repair (HR) > single-strand annealing (SSA) pathway > protein factor (XRCC2) (1)
